1737.6 (emmamglass/ProbioticsAndWomensHealth): Thiamine metabolism
Organism: Paraclostridium tenue
9 reactions and 10 genes.
The model file names no subsystems; reactions are grouped by the subsystem or pathway that their identifiers have in BiGG, VMH, KEGG or MetaCyc, so a group may be only a fragment of its pathway.
Identifiers like psor:RSJ16_05085 are KEGG genes, often of other species, which seem to stand in for this genome's matching genes.

1. Hydroxyethylthiazole Kinase (rxn31983_c), EC 2.7.1.50
   4-Methyl-5--2-hydroxyethyl-thiazole + ATP <-> 4-Methyl-5--2-phosphoethyl-thiazole + ADP + H+  (cytosol)
   Genes: psor:RSJ16_05085

2. Tmp-Ppase (rxn29006_c), EC 2.5.1.3
   H+ + 4-Methyl-5--2-phosphoethyl-thiazole + 4-Amino-2-methyl-5-diphosphomethylpyrimidine <-> PPi + Thiamine phosphate  (cytosol)
   Genes: psor:RSJ16_05100

3. Rxnqt-4191.D (rxn33098_c), EC 3.1.3.-, 3.1.3.100, 3.1.3.2
   Thiamine phosphate + H2O -> Phosphate + H+ + Thiamin  (cytosol)
   Genes: psuu:Psuf_007680 or llm:llmg_1854 or psor:RSJ16_14720

4. Thiamine Pyrophosphokinase (rxn32226_c), EC 2.7.6.2
   Thiamin + ATP <-> AMP + TPP + H+  (cytosol)
   Genes: psor:RSJ16_14710 or lfu:HR49_18750

5. Thiamin Diphosphate Phosphohydrolase (rxn31790_c), EC 3.6.1.15
   H2O + TPP <-> Phosphate + H+ + Thiamine phosphate  (cytosol)
   Genes: psuu:Psuf_007680 or psor:RSJ16_14720

6. Hydroxymethylpyrimidine Kinase (Phosphorylating) (rxn28046_c), EC 2.7.1.49
   Toxopyrimidine + ATP <-> ADP + H+ + 4-Amino-5-phosphomethyl-2-methylpyrimidine  (cytosol)
   Genes: psor:RSJ16_05080

7. Hydroxymethylpyrimidine Phosphokinase (rxn28109_c), EC 2.7.4.7
   4-Amino-5-phosphomethyl-2-methylpyrimidine + ATP <-> 4-Amino-2-methyl-5-diphosphomethylpyrimidine + ADP  (cytosol)
   Genes: psor:RSJ16_05080

8. Thiamin Hydrolase (rxn32104_c), EC 3.5.99.2
   Toxopyrimidine + 4-Methyl-5--2-hydroxyethyl-thiazole -> H2O + Thiamin  (cytosol)
   Genes: psor:RSJ16_05090

9. 1-Deoxy-D-Xylulose-5-Phosphate Synthase (rxn27845_c), EC 2.2.1.7
   Pyruvate + H+ + Glyceraldehyde3-phosphate -> CO2 + 1-deoxy-D-xylulose5-phosphate  (cytosol)
   Genes: psor:RSJ16_14525

Genes: psor:RSJ16_05085, psor:RSJ16_05080, psor:RSJ16_14710, lfu:HR49_18750, psuu:Psuf_007680, llm:llmg_1854, psor:RSJ16_14720, psor:RSJ16_05100, psor:RSJ16_05090, psor:RSJ16_14525